# Multi-process regulation > phosphatidylinositol and inositol phosphate system > biosynthesis > phosphatidylinositol synthase (PIS)

Organism: Chlamydomonas reinhardtii
Source: MapMan bin assignment (PLAZA 5.0)

Genes assigned to this bin (1):
- CHLRE_10g419800v5 (uncharacterized protein)

Identifier: 27.5.1.1
Parent bin: Multi-process regulation > phosphatidylinositol and inositol phosphate system > biosynthesis
